L-serine biosynthesis in Nocardioides ganghwensis

Class: Amino-acid biosynthesis. Proteins placed by automatic annotation (unreviewed entries).

Sub-pathway: L-serine from 3-phospho-D-glycerate
Step 1 of 3: phosphoglycerate dehydrogenase (EC 1.1.1.95); 2-oxoglutarate reductase (EC 1.1.1.399). Genes: EUA07_08110 (A0A4Q2SFW0)
  (2R)-3-phosphoglycerate + NAD(+) = 3-phosphooxypyruvate + NADH + H(+) [RHEA:12641]
  (R)-2-hydroxyglutarate + NAD(+) = 2-oxoglutarate + NADH + H(+) [RHEA:49612]
Step 2 of 3: phosphoserine transaminase (EC 2.6.1.52). Genes: serC (EUA07_13745, A0A4Q2S9M0)
  O-phospho-L-serine + 2-oxoglutarate = 3-phosphooxypyruvate + L-glutamate [RHEA:14329]
  4-(phosphooxy)-L-threonine + 2-oxoglutarate = (R)-3-hydroxy-2-oxo-4-phosphooxybutanoate + L-glutamate [RHEA:16573]
Step 3 of 3: phosphoserine phosphatase (EC 3.1.3.3). Genes: serB (EUA07_07400, A0A4V1RMN4)
  O-phospho-L-serine + H2O = L-serine + phosphate [RHEA:21208]
  O-phospho-D-serine + H2O = D-serine + phosphate [RHEA:24873]
